Alpha-ribazole biosynthesis in Hondaea fermentalgiana

Class: Nucleoside biosynthesis. Proteins placed by automatic annotation (unreviewed entries).

Sub-pathway: alpha-ribazole from 5,6-dimethylbenzimidazole
Step 1 of 2: nicotinate-nucleotide--dimethylbenzimidazole phosphoribosyltransferase (EC 2.4.2.21). Genes: FCC1311_056052 (A0A2R5GL83)
  5,6-dimethylbenzimidazole + nicotinate beta-D-ribonucleotide = alpha-ribazole 5'-phosphate + nicotinate + H(+) [RHEA:11196]
